DUMP biosynthesis in Origma solitaria

Class: Pyrimidine metabolism. Proteins placed by automatic annotation (unreviewed entries).

Sub-pathway: dUMP from dCTP (dUTP route)
Step 2 of 2: dUTP diphosphatase (EC 3.6.1.23). Genes: Dut (ORISOL_R01687, A0A7K6CZ30)
  dUTP + H2O = dUMP + diphosphate + H(+) [RHEA:10248]

Not placed at a step:
Other members. Genes: Ervk9_4 (ORISOL_R05743, A0A7K6DUQ1)
